Fluorobenzoate degradation - Mycobacterium shigaense
KEGG pathway mshg00364
Organism: Mycobacterium shigaense (Prokaryotes > Bacteria > Actinomycetota > Mycobacterium)
Projected from a reference pathway through KEGG orthologs, so not all of it need apply to this organism.
Class: Metabolism > Xenobiotics biodegradation and metabolism

[Reactions]
  5-Fluoromuconolactone => 2-Maleylacetate. 5-Fluoromuconolactone + H2O <=> 2-Maleylacetate + Hydrofluoric acid (R08120, EC 3.1.1.45). Catalysed by carboxymethylenebutenolidase: MSG_02939, MSG_01770, MSG_03966.
  4-Fluoromuconolactone => 2-Maleylacetate. 4-Fluoromuconolactone + H2O <=> 2-Maleylacetate + Hydrofluoric acid (R08121, EC 3.1.1.45). Catalysed by carboxymethylenebutenolidase: MSG_02939, MSG_01770, MSG_03966.
